Oxidative phosphorylation - Terrisporobacter vanillatitrophus
KEGG pathway tvt00190
Organism: Terrisporobacter vanillatitrophus (Prokaryotes > Bacteria > Clostridia > Terrisporobacter)
Projected from a reference pathway through KEGG orthologs, so not all of it need apply to this organism.
Only part of this genome's gene assignments is listed here.
Class: Metabolism > Energy metabolism

[Reactions]
- Ubiquinone + NADH + H+ => Ubiquinol + NAD+. Ubiquinone + NADH + H+ + 4 H+ <=> Ubiquinol + NAD+ + 4 H+ (R11945, EC 7.1.1.2). Catalysed by NADH-quinone oxidoreductase subunit E: hndA_1 (TVTCOM_06080), hndA_5 (TVTCOM_36900); NADH-quinone oxidoreductase subunit F: hndC (TVTCOM_20630), rsxB_9 (TVTCOM_36870); NADH-quinone oxidoreductase subunit G: hndD_1 (TVTCOM_36880), hndD_2 (TVTCOM_36920).

[Other genes on the map]
- atpB (TVTCOM_02400): F-type H+-transporting ATPase subunit a [K02108]
- atpF (TVTCOM_02420): F-type H+-transporting ATPase subunit b [K02109]
- atpE (TVTCOM_02410): F-type H+-transporting ATPase subunit c [K02110]
- atpA (TVTCOM_02440): F-type H+/Na+-transporting ATPase subunit alpha [K02111; EC 7.1.2.2, 7.2.2.1]
- atpD (TVTCOM_02460): F-type H+/Na+-transporting ATPase subunit beta [K02112; EC 7.1.2.2, 7.2.2.1]
- atpH (TVTCOM_02430): F-type H+-transporting ATPase subunit delta [K02113]
- atpC (TVTCOM_02470): F-type H+-transporting ATPase subunit epsilon [K02114]
- atpG (TVTCOM_02450): F-type H+-transporting ATPase subunit gamma [K02115]
- ppaC (TVTCOM_02740): manganese-dependent inorganic pyrophosphatase [K15986; EC 3.6.1.1]

[Modules complete in this genome]
- F-type ATPase, prokaryotes and chloroplasts (M00157)
